phenylpropanoid biosynthesis

Organism: Zea mays Tzi8
Source: MaizeGDB_E2P2_Tzi8 E2P2 pathway table (computationally predicted pathway/genome database)

Reaction steps:
1. 4-coumarate + coenzyme A + ATP => (E)-4-coumaroyl-CoA + AMP + diphosphate (EC 6.2.1.12; 4-COUMARATE--COA-LIGASE-RXN)
   enzyme: 4-coumarate--CoA ligase, encoded by Zm00042ab002700, Zm00042ab004770, Zm00042ab041590, Zm00042ab184730, Zm00042ab195920, Zm00042ab243670, Zm00042ab312100, Zm00042ab392790, Zm00042ab398810, Zm00042ab407120, Zm00042ab421970
2. L-quinate + (E)-4-coumaroyl-CoA => trans-5-O-(4-coumaroyl)-D-quinate + coenzyme A (EC 2.3.1.133; RXN-2601)
   enzyme: shikimate O-hydroxycinnamoyltransferase, encoded by Zm00042ab039760, Zm00042ab079380, Zm00042ab100520, Zm00042ab127120, Zm00042ab127140, Zm00042ab127150, Zm00042ab128160, Zm00042ab128170, Zm00042ab193970, Zm00042ab257740, Zm00042ab268500, Zm00042ab280250, Zm00042ab391590
3. H+ + trans-5-O-(4-coumaroyl)-D-quinate + dioxygen + NADPH => chlorogenate + H2O + NADP+ (EC 1.14.13.36; 1.14.13.36-RXN)
   no enzyme is linked to this step in the database
4. chlorogenate + coenzyme A <=> (E)-caffeoyl-CoA + L-quinate (EC 2.3.1; RXN-2622)
   no enzyme is linked to this step in the database
5. shikimate + (E)-4-coumaroyl-CoA => 4-coumaroylshikimate + coenzyme A (EC 2.3.1.133; 2.3.1.133-RXN)
   enzyme: shikimate O-hydroxycinnamoyltransferase, encoded by Zm00042ab039760, Zm00042ab079380, Zm00042ab100520, Zm00042ab127120, Zm00042ab127140, Zm00042ab127150, Zm00042ab128160, Zm00042ab128170, Zm00042ab193970, Zm00042ab257740, Zm00042ab268500, Zm00042ab280250, Zm00042ab391590
   follows step 1
6. 4-coumaroylshikimate + NADPH + dioxygen + H+ => 5-O-caffeoylshikimate + NADP+ + H2O (EC 1.14.13.36; RXN-2581)
   no enzyme is linked to this step in the database
7. 5-O-caffeoylshikimate + coenzyme A => (E)-caffeoyl-CoA + shikimate (EC 2.3.1; RXN-2621)
   no enzyme is linked to this step in the database
8. S-adenosyl-L-methionine + (E)-caffeoyl-CoA => H+ + feruloyl-CoA + S-adenosyl-L-homocysteine (EC 2.1.1.104; CAFFEOYL-COA-O-METHYLTRANSFERASE-RXN)
   enzyme: caffeoyl-CoA O-methyltransferase, encoded by Zm00042ab104070, Zm00042ab207840, Zm00042ab207850, Zm00042ab274310, Zm00042ab283960, Zm00042ab392680, Zm00042ab436350, Zm00042ab436360, Zm00042ab436380, Zm00042ab436400
   follows step 4
9. H+ + feruloyl-CoA + NADPH => coniferaldehyde + NADP+ + coenzyme A (EC 1.2.1.44; RXN-1106)
   no enzyme is linked to this step in the database
10. H+ + coniferaldehyde + NADPH + dioxygen => 5-hydroxy-coniferaldehyde + NADP+ + H2O (EC 1.14.13; RXN-1142)
   no enzyme is linked to this step in the database
11. S-adenosyl-L-methionine + 5-hydroxy-coniferaldehyde => H+ + S-adenosyl-L-homocysteine + sinapaldehyde (EC 2.1.1.68; RXN-1143)
   enzyme: caffeate O-methyltransferase, encoded by Zm00042ab178340
12. sinapaldehyde + NADPH + H+ => sinapyl alcohol + NADP+ (EC 1.1.1.195; RXN-1125)
   no enzyme is linked to this step in the database
13. coniferaldehyde + NADPH + H+ => coniferyl alcohol + NADP+ (EC 1.1.1.195, 1.1.1.194; RXN-2602)
   no enzyme is linked to this step in the database
   follows step 9
14. (E)-4-coumaroyl-CoA + NADPH + H+ => 4-coumaraldehyde + NADP+ + coenzyme A (EC 1.2.1.44; RXN-1101)
   enzyme: cinnamoyl-CoA reductase, encoded by Zm00042ab024970, Zm00042ab041940, Zm00042ab078270, Zm00042ab104440, Zm00042ab153870, Zm00042ab164090, Zm00042ab186360, Zm00042ab199620, Zm00042ab221140, Zm00042ab221150, Zm00042ab221160, Zm00042ab244040, Zm00042ab288540, Zm00042ab321220, Zm00042ab332100, Zm00042ab332130, Zm00042ab332140, Zm00042ab332150, Zm00042ab348710, Zm00042ab348720, Zm00042ab360240, Zm00042ab375810, Zm00042ab405560, Zm00042ab405570, Zm00042ab405590, Zm00042ab405600, Zm00042ab405620, Zm00042ab432910, Zm00042ab458870
   follows step 1
15. 4-coumaraldehyde + NADPH + H+ => 4-coumaryl alcohol + NADP+ (EC 1.1.1.195; RXN-1102)
   enzyme: cinnamyl-alcohol dehydrogenase, encoded by Zm00042ab072150, Zm00042ab090820, Zm00042ab244810, Zm00042ab247450, Zm00042ab327010, Zm00042ab327020, Zm00042ab327030, Zm00042ab433750

Genes (72): Zm00042ab002700, Zm00042ab004770, Zm00042ab041590, Zm00042ab184730, Zm00042ab195920, Zm00042ab243670, Zm00042ab312100, Zm00042ab392790, Zm00042ab398810, Zm00042ab407120, Zm00042ab421970, Zm00042ab039760, Zm00042ab079380, Zm00042ab100520, Zm00042ab127120, Zm00042ab127140, Zm00042ab127150, Zm00042ab128160, Zm00042ab128170, Zm00042ab193970, Zm00042ab257740, Zm00042ab268500, Zm00042ab280250, Zm00042ab391590, Zm00042ab104070, Zm00042ab207840, Zm00042ab207850, Zm00042ab274310, Zm00042ab283960, Zm00042ab392680, Zm00042ab436350, Zm00042ab436360, Zm00042ab436380, Zm00042ab436400, Zm00042ab178340, Zm00042ab024970, Zm00042ab041940, Zm00042ab078270, Zm00042ab104440, Zm00042ab153870, Zm00042ab164090, Zm00042ab186360, Zm00042ab199620, Zm00042ab221140, Zm00042ab221150, Zm00042ab221160, Zm00042ab244040, Zm00042ab288540, Zm00042ab321220, Zm00042ab332100, Zm00042ab332130, Zm00042ab332140, Zm00042ab332150, Zm00042ab348710, Zm00042ab348720, Zm00042ab360240, Zm00042ab375810, Zm00042ab405560, Zm00042ab405570, Zm00042ab405590, Zm00042ab405600, Zm00042ab405620, Zm00042ab432910, Zm00042ab458870, Zm00042ab072150, Zm00042ab090820, Zm00042ab244810, Zm00042ab247450, Zm00042ab327010, Zm00042ab327020, Zm00042ab327030, Zm00042ab433750

Identifier: PWY-361
Synonyms: monolignol biosynthesis; monolignols biosynthesis; lignin biosynthesis
Pathway class: Lignin Biosynthesis; Secondary Cell Wall
Linked pathways: NADPH -> (S)-malate + NADP+ => pyruvate + CO2 + NADPH; sinapaldehyde -> ferulate and sinapate biosynthesis; coniferaldehyde -> monolignol glucosides biosynthesis -> ferulate and sinapate biosynthesis; 4-coumarate -> phenylpropanoid biosynthesis, initial reactions
Evidence in the reference record: experimental
References: PMID 14503002, 11960740

Summary (from the reference record of this pathway):
Lignin is a three dimensional polymer of phenylpropanoid alcohols (monolignols). Lignin is always associated with cell wall cellulose and hemicellulose, and provides mechanical rigidity to plant-supporting and plant-conducting tissues. There are three monolignols, p-coumaryl alcohol, coniferyl alcohol, and sinapyl alcohol. The relative amounts of these monolignols found in lignin show plant specificity. Gymnosperm lignins contain mainly coniferyl alcohol, angiosperm lignins contain both coniferyl alcohol and sinapyl alcohol, whereas all three types of monolignols are found within lignins of grasses. The transport of monolignols to the cell wall and their lignification to lignin is poorly understood. These events possibly involve glucosylation. Lignification is possibly catalyzed by peroxidase. In the past decade, the lignin biosynthesis pathway has been redrawn several times based on new genetic and biochemical evidences. The pathway depicted here only illustrates the major routes to lignin monomers.
